2-deoxy-D-ribose 1-phosphate degradation in Nostoc punctiforme PCC 73102

Class: Carbohydrate degradation. Proteins placed by automatic annotation (unreviewed entries).

Sub-pathway: D-glyceraldehyde 3-phosphate and acetaldehyde from 2-deoxy-alpha-D-ribose 1-phosphate
Step 2 of 2: deoxyribose-phosphate aldolase (EC 4.1.2.4). Genes: deoC (Npun_F4344, Q93LM4)
  2-deoxy-D-ribose 5-phosphate = D-glyceraldehyde 3-phosphate + acetaldehyde [RHEA:12821]
